Transport, Outer Membrane Porin in Streptococcus ratti FA 1 DSM 20564
Subsystem of EMBL GEMs Streptococcus ratti FA 1 DSM 20564, a genome-scale metabolic model of Streptococcus ratti FA 1 DSM 20564. It holds 33 reactions and 1 gene.
The model file names no subsystems; reactions are grouped by the subsystem or pathway that their identifiers have in BiGG, VMH, KEGG or MetaCyc, so a group may be only a fragment of its pathway.

- 2',3'-Cyclic AMP [extracellular space] <-> 2',3'-Cyclic AMP [periplasm]. 23cAMP transport via diffusion (extracellular to periplasm), no gene assigned.
- 2',3'-Cyclic CMP [extracellular space] <-> 2',3'-Cyclic CMP [periplasm]. 23cCMP transport via diffusion (extracellular to periplasm), no gene assigned.
- 2',3'-Cyclic GMP [extracellular space] <-> 2',3'-Cyclic GMP [periplasm]. 23cGMP transport via diffusion (extracellular to periplasm), no gene assigned.
- 2',3'-Cyclic UMP [extracellular space] <-> 2',3'-Cyclic UMP [periplasm]. 23cUMP transport via diffusion (extracellular to periplasm), no gene assigned.
- L-alanine-D-glutamate-meso-2,6-diaminoheptanedioate [extracellular space] <-> L-alanine-D-glutamate-meso-2,6-diaminoheptanedioate [periplasm]. LalaDgluMdap (tripeptide) transport via diffusion (extracellular to periplasm), no gene assigned.
- L-alanine-D-glutamate-meso-2,6-diaminoheptanedioate-D-alanine [extracellular space] <-> L-alanine-D-glutamate-meso-2,6-diaminoheptanedioate-D-alanine [periplasm]. LalaDgluMdapDala (pentapeptide) transport via diffusion (extracellular to periplasm), no gene assigned.
- Adenine [extracellular space] <-> Adenine [periplasm]. Adenine transport via diffusion (extracellular to periplasm), no gene assigned.
- D-Alanyl-D-alanine [extracellular space] <-> D-Alanyl-D-alanine [periplasm]. D-alanyl-D-alanine (DalaDala) transport via diffusion (extracellular to periplasm), no gene assigned.
- N-Acetyl-D-glucosamine(anhydrous)N-Acetylmuramic acid [extracellular space] <-> N-Acetyl-D-glucosamine(anhydrous)N-Acetylmuramic acid [periplasm]. GlcNAc-anhMurNAc transport via diffusion (extracellular to periplasm), no gene assigned.
- L-Arginine [extracellular space] <-> L-Arginine [periplasm]. L-arginine transport via diffusion (extracellular to periplasm), no gene assigned.
- L-Ascorbate [extracellular space] <-> L-Ascorbate [periplasm]. L-ascorbate transport via diffusion (extracellular to periplasm), no gene assigned.
- Cadmium [extracellular space] <-> Cadmium [periplasm]. Cadmium (Cd+2) transport via diffusion (extracellular to periplasm), no gene assigned.
- Citrate [extracellular space] <-> Citrate [periplasm]. Citrate transport via diffusion (extracellular to periplasm), no gene assigned.
- Chloride [extracellular space] <-> Chloride [periplasm]. Chloride (Cl-1) transport via diffusion (extracellular to periplasm), no gene assigned.
- L-Carnitine [extracellular space] <-> L-Carnitine [periplasm]. L-carnitine transport via diffusion (extracellular to periplasm), no gene assigned.
- Cu2+ [extracellular space] <-> Cu2+ [periplasm]. Copper (Cu+2) transport via diffusion (extracellular to periplasm), no gene assigned.
- L-Cysteine [extracellular space] <-> L-Cysteine [periplasm]. L-cysteine transport via diffusion (extracellular to periplasm), no gene assigned.
- Cytidine [extracellular space] <-> Cytidine [periplasm]. Cytidine transport via diffusion (extracellular to periplasm), no gene assigned.
- D-Alanine [extracellular space] <-> D-Alanine [periplasm]. D-Alanine transport via diffusion (extracellular to periplasm), no gene assigned.
- D Arabinose [extracellular space] <-> D Arabinose [periplasm]. D-arabinose transport via diffusion (extracellular to periplasm), encoded by WP_003087447.1.
- Formaldehyde [extracellular space] <-> Formaldehyde [periplasm]. Formaldehyde transport via diffusion (extracellular to periplasm), no gene assigned.
- Guanosine [extracellular space] <-> Guanosine [periplasm]. Guanosine transport via diffusion (extracellular to periplasm), no gene assigned.
- H2O [extracellular space] <-> H2O [periplasm]. H2O transport via diffusion (extracellular to periplasm), spontaneous (no gene).
- Isocitrate [extracellular space] <-> Isocitrate [periplasm]. Citrate transport via diffusion extracellular to periplasm, no gene assigned.
- Potassium [extracellular space] <-> Potassium [periplasm]. Potassium transport via diffusion (extracellular to periplasm), no gene assigned.
- 2(alpha-D-Mannosyl)-D-glycerate [extracellular space] <-> 2(alpha-D-Mannosyl)-D-glycerate [periplasm]. 2-O-alpha-mannosyl-D-glycerate transport via diffusion (extracellular to periplasm), no gene assigned.
- Magnesium [extracellular space] <-> Magnesium [periplasm]. Magnesium (Mg+2) transport via diffusion (extracellular to periplasm), no gene assigned.
- S-Methyl-L-methionine [extracellular space] <-> S-Methyl-L-methionine [periplasm]. S-methyl-L-methionine transport via diffusion (extracellular to periplasm), no gene assigned.
- Ammonium [extracellular space] <-> Ammonium [periplasm]. Ammonia transport via diffusion (extracellular to periplasm), spontaneous (no gene).
- Nickel [extracellular space] <-> Nickel [periplasm]. Nickel transport via diffusion (extracellular to periplasm), no gene assigned.
- Phosphate [extracellular space] <-> Phosphate [periplasm]. Phosphate transport via diffusion (extracellular to periplasm), no gene assigned.
- Pyruvate [extracellular space] <-> Pyruvate [periplasm]. Pyruvate transport via diffusion (extracellular to periplasm), no gene assigned.
- D-Ribose [extracellular space] <-> D-Ribose [periplasm]. Ribose transport via diffusion (extracellular to periplasm), no gene assigned.